# Taurine and hypotaurine metabolism - Streptomyces cyaneochromogenes
KEGG pathway scya00430
Organism: Streptomyces cyaneochromogenes (Prokaryotes > Bacteria > Actinomycetota > Streptomyces)
Derived from the reference map by orthology, which does not show that the pathway is active here.
Class: Metabolism > Metabolism of other amino acids

## Phosphate acetyltransferase-acetate kinase pathway, acetyl-CoA => acetate (module M00579, complete in this genome)
1) Acetyl-CoA <=> Acetyl phosphate. Acetyl-CoA + Orthophosphate <=> CoA + Acetyl phosphate (R00230, EC 2.3.1.8). Catalysed by phosphate acetyltransferase: EJ357_31920.
2) Acetyl phosphate <=> Acetate. ATP + Acetate <=> ADP + Acetyl phosphate (R00315, EC 2.7.2.1). Catalysed by acetate kinase: EJ357_31915.

## Further reactions
  L-Cysteate => Taurine. L-Cysteate <=> Taurine + CO2 (R01682, EC 4.1.1.15). Catalysed by glutamate decarboxylase: EJ357_26015.
  2-Oxoglutarate + Taurine => L-Glutamate + Sulfoacetaldehyde. Taurine + 2-Oxoglutarate <=> Sulfoacetaldehyde + L-Glutamate (R01684, EC 2.6.1.55). Catalysed by taurine---2-oxoglutarate transaminase: EJ357_25430.
  L-Glutamate => 2-Oxoglutarate. L-Glutamate + NAD+ + H2O <=> 2-Oxoglutarate + Ammonia + NADH + H+ (R00243, EC 1.4.1.2). Catalysed by glutamate dehydrogenase: EJ357_18045.
  Taurine => 5-L-Glutamyl-taurine. (5-L-Glutamyl)-peptide + Taurine <=> Peptide + 5-L-Glutamyl-taurine (R01687, EC 2.3.2.2). Catalysed by gamma-glutamyltranspeptidase / glutathione hydrolase: EJ357_24465, ggt (EJ357_38285), EJ357_38370.
  L-Alanine <=> Pyruvate. L-Alanine + NAD+ + H2O <=> Pyruvate + Ammonia + NADH + H+ (R00396, EC 1.4.1.1). Catalysed by alanine dehydrogenase: ald (EJ357_10120).
  3-Sulfino-L-alanine => Hypotaurine. 3-Sulfino-L-alanine <=> Hypotaurine + CO2 (R02466, EC 4.1.1.15). Catalysed by glutamate decarboxylase: EJ357_26015.

## Modules complete in this genome
  Phosphate acetyltransferase-acetate kinase pathway, acetyl-CoA => acetate (M00579)
